Pathway: Valine, leucine and isoleucine biosynthesis - Tessaracoccus sp. T2.5-30
KEGG pathway tez00290
Organism: Tessaracoccus sp. T2.5-30 (Prokaryotes > Bacteria > Actinomycetota > Tessaracoccus)
Derived from the reference map by orthology, which does not show that the pathway is active here.
Class: Metabolism > Amino acid metabolism

[Valine/isoleucine biosynthesis, pyruvate => valine / 2-oxobutanoate => isoleucine (module M00019, complete in this genome)]
1. Pyruvate => (S)-2-Acetolactate. (S)-2-Acetolactate + CO2 <=> 2 Pyruvate (R00226, EC 2.2.1.6). Catalysed by acetolactate synthase I/II/III large subunit: BKM78_02330; acetolactate synthase I/III small subunit: BKM78_02325.
2. (S)-2-Acetolactate <=> 3-Hydroxy-3-methyl-2-oxobutanoic acid (R05071, EC 1.1.1.86). Catalysed by ketol-acid reductoisomerase: BKM78_02320.
3. 3-Hydroxy-3-methyl-2-oxobutanoic acid <=> (R)-2,3-Dihydroxy-3-methylbutanoate. (R)-2,3-Dihydroxy-3-methylbutanoate + NADP+ <=> 3-Hydroxy-3-methyl-2-oxobutanoic acid + NADPH + H+ (R04440, EC 1.1.1.86). Catalysed by ketol-acid reductoisomerase: BKM78_02320.
  Alternative to steps 2-3: (S)-2-Acetolactate => (R)-2,3-Dihydroxy-3-methylbutanoate. (R)-2,3-Dihydroxy-3-methylbutanoate + NADP+ <=> (S)-2-Acetolactate + NADPH + H+ (R04439, EC 1.1.1.86). Catalysed by ketol-acid reductoisomerase: BKM78_02320.
4. (R)-2,3-Dihydroxy-3-methylbutanoate => 3-Methyl-2-oxobutanoic acid. (R)-2,3-Dihydroxy-3-methylbutanoate <=> 3-Methyl-2-oxobutanoic acid + H2O (R04441, EC 4.2.1.9). Catalysed by dihydroxy-acid dehydratase: BKM78_01825.
5. 3-Methyl-2-oxobutanoic acid => L-Valine. L-Valine + 2-Oxoglutarate <=> 3-Methyl-2-oxobutanoic acid + L-Glutamate (R01214, EC 2.6.1.42). Catalysed by branched-chain amino acid aminotransferase: BKM78_08790.
6. New starting compound: 2-Oxobutanoate => (S)-2-Aceto-2-hydroxybutanoate. Pyruvate + 2-Oxobutanoate <=> (S)-2-Aceto-2-hydroxybutanoate + CO2 (R08648, EC 2.2.1.6). Catalysed by acetolactate synthase I/II/III large subunit: BKM78_02330; acetolactate synthase I/III small subunit: BKM78_02325.
7. (S)-2-Aceto-2-hydroxybutanoate <=> (R)-3-Hydroxy-3-methyl-2-oxopentanoate (R05069, EC 1.1.1.86). Catalysed by ketol-acid reductoisomerase: BKM78_02320.
8. (R)-3-Hydroxy-3-methyl-2-oxopentanoate <=> (R)-2,3-Dihydroxy-3-methylpentanoate. (R)-2,3-Dihydroxy-3-methylpentanoate + NADP+ <=> (R)-3-Hydroxy-3-methyl-2-oxopentanoate + NADPH + H+ (R05068, EC 1.1.1.86). Catalysed by ketol-acid reductoisomerase: BKM78_02320.
9. (R)-2,3-Dihydroxy-3-methylpentanoate => (S)-3-Methyl-2-oxopentanoic acid. (R)-2,3-Dihydroxy-3-methylpentanoate <=> (S)-3-Methyl-2-oxopentanoic acid + H2O (R05070, EC 4.2.1.9). Catalysed by dihydroxy-acid dehydratase: BKM78_01825.
10. (S)-3-Methyl-2-oxopentanoic acid => L-Isoleucine. L-Isoleucine + 2-Oxoglutarate <=> (S)-3-Methyl-2-oxopentanoic acid + L-Glutamate (R02199, EC 2.6.1.42). Catalysed by branched-chain amino acid aminotransferase: BKM78_08790.

[Leucine biosynthesis, 2-oxoisovalerate => 2-oxoisocaproate (module M00432, complete in this genome)]
1. 3-Methyl-2-oxobutanoic acid + Acetyl-CoA => alpha-Isopropylmalate. alpha-Isopropylmalate + CoA <=> Acetyl-CoA + 3-Methyl-2-oxobutanoic acid + H2O (R01213, EC 2.3.3.13). Catalysed by 2-isopropylmalate synthase: BKM78_02300, BKM78_14100.
2. alpha-Isopropylmalate <=> (2R,3S)-3-Isopropylmalate. alpha-Isopropylmalate <=> 2-Isopropylmaleate + H2O (R03968, EC 4.2.1.33). Catalysed by 3-isopropylmalate/(R)-2-methylmalate dehydratase large subunit: BKM78_02265; 3-isopropylmalate/(R)-2-methylmalate dehydratase small subunit: BKM78_02260. Then: (2R,3S)-3-Isopropylmalate <=> 2-Isopropylmaleate + H2O (R04001, EC 4.2.1.33). Catalysed by 3-isopropylmalate/(R)-2-methylmalate dehydratase large subunit: BKM78_02265; 3-isopropylmalate/(R)-2-methylmalate dehydratase small subunit: BKM78_02260.
3. (2R,3S)-3-Isopropylmalate => 4-Methyl-2-oxopentanoate. (2R,3S)-3-Isopropylmalate + NAD+ <=> (2S)-2-Isopropyl-3-oxosuccinate + NADH + H+ (R04426, EC 1.1.1.85). Catalysed by 3-isopropylmalate dehydrogenase: BKM78_02305. Then: 4-Methyl-2-oxopentanoate + CO2 <=> (2S)-2-Isopropyl-3-oxosuccinate (R01652). Non-enzymatic.

[Isoleucine biosynthesis, pyruvate => 2-oxobutanoate (module M00535, partly present)]
1. Pyruvate => (R)-2-Methylmalate. Reaction R07399. No gene is listed for this step.
2. (R)-2-Methylmalate => 2-Methylmaleate. (R)-2-Methylmalate <=> 2-Methylmaleate + H2O (R03896, EC 4.2.1.35). Catalysed by 3-isopropylmalate/(R)-2-methylmalate dehydratase large subunit: BKM78_02265; 3-isopropylmalate/(R)-2-methylmalate dehydratase small subunit: BKM78_02260.
3. 2-Methylmaleate => D-erythro-3-Methylmalate. 2-Methylmaleate + H2O <=> D-erythro-3-Methylmalate (R03898, EC 4.2.1.35). Catalysed by 3-isopropylmalate/(R)-2-methylmalate dehydratase large subunit: BKM78_02265; 3-isopropylmalate/(R)-2-methylmalate dehydratase small subunit: BKM78_02260.
4. D-erythro-3-Methylmalate => 2-Oxobutanoate. 2-Oxobutanoate + CO2 + NADH + H+ <=> D-erythro-3-Methylmalate + NAD+ (R00994, EC 1.1.1.85). Catalysed by 3-isopropylmalate dehydrogenase: BKM78_02305.

[Further reactions]
  L-Threonine => 2-Oxobutanoate. L-Threonine <=> 2-Oxobutanoate + Ammonia (R00996, EC 4.3.1.19). Catalysed by threonine dehydratase: BKM78_04580.
  L-Leucine <=> 4-Methyl-2-oxopentanoate. L-Leucine + 2-Oxoglutarate <=> 4-Methyl-2-oxopentanoate + L-Glutamate (R01090, EC 2.6.1.42). Catalysed by branched-chain amino acid aminotransferase: BKM78_08790.

[Modules complete in this genome]
  Valine/isoleucine biosynthesis, pyruvate => valine / 2-oxobutanoate => isoleucine (M00019)
  Isoleucine biosynthesis, threonine => 2-oxobutanoate => isoleucine (M00570)
  Leucine biosynthesis, 2-oxoisovalerate => 2-oxoisocaproate (M00432)
